Pathway: Biotin metabolism - Aerophototrophica crusticola
KEGG pathway acru00780
Organism: Aerophototrophica crusticola (Prokaryotes > Bacteria > Alphaproteobacteria > Aerophototrophica)
Projected from a reference pathway through KEGG orthologs, so not all of it need apply to this organism.
Only part of this genome's gene assignments is listed here.
Class: Metabolism > Metabolism of cofactors and vitamins

Biotin (vitamin H or vitamin B7) is the essential cofactor of biotin-dependent carboxylases, such as pyruvate carboxylase and acetyl-CoA carboxylase. Mammals cannot synthesize biotin, while in bacteria, fungi, and plants it is synthesized from pimelate thioester through different pathways. In E. coli and many organisms, pimelate thioester is derived from malonyl-ACP. The pathway starts with the methylation to malonyl-ACP methyl ester, followed by the fatty acid chain elongation cycle to form pimeloyl-ACP methyl ester, which is then demethylated to form pimeloyl-ACP. Pimeloyl-ACP is converted to biotin through the final four steps in the biotin bicyclic ring assembly, which are conserved among biotin-producing organisms. In B. subtilis, biotin is derived from pimeloyl-ACP formed by oxidative cleavage of long-chain acyl-ACPs. Some bacteria synthesize biotin from pimeloyl-CoA derived from pimelate. Biotin is covalently attached to biotin-dependent carboxylase by biotin protein ligase, also known as holocarboxylase synthase in mammals, to form an active holocarboxylase. After degradation of the biotinylated carboxylase into biocytin, it is further degraded by biotinidase to release free biotin, which is recycled in holocarboxylase synthesis. Biotin is catabolized by beta-oxidation of the valeric acid side chain or oxidation of sulfur in the heterocyclic ring.

## Pimeloyl-ACP biosynthesis, BioC-BioH pathway, malonyl-ACP => pimeloyl-ACP (module M00572, partly present)
Step 1: Malonyl-[acyl-carrier protein] => Malonyl-[acp] methyl ester. Reaction R09543.
Step 2: Malonyl-[acp] methyl ester => 3-Ketoglutaryl-[acp] methyl ester. Malonyl-[acp] methyl ester + Malonyl-[acyl-carrier protein] <=> 3-Ketoglutaryl-[acp] methyl ester + CO2 + Acyl-carrier protein (R10115, EC 2.3.1.179). Catalysed by 3-oxoacyl-[acyl-carrier-protein] synthase II: fabF (HHL28_04300).
Step 3: 3-Ketoglutaryl-[acp] methyl ester => 3-Hydroxyglutaryl-[acp] methyl ester. 3-Ketoglutaryl-[acp] methyl ester + NADPH + H+ <=> 3-Hydroxyglutaryl-[acp] methyl ester + NADP+ (R10116, EC 1.1.1.100). Catalysed by 3-oxoacyl-[acyl-carrier protein] reductase: fabG (HHL28_04290).
Step 4: 3-Hydroxyglutaryl-[acp] methyl ester => Enoylglutaryl-[acp] methyl ester. 3-Hydroxyglutaryl-[acp] methyl ester <=> Enoylglutaryl-[acp] methyl ester + H2O (R10117, EC 4.2.1.59). Catalysed by 3-hydroxyacyl-[acyl-carrier-protein] dehydratase: fabZ (HHL28_06465).
Step 5: Enoylglutaryl-[acp] methyl ester => Glutaryl-[acp] methyl ester. Enoylglutaryl-[acp] methyl ester + NADPH + H+ <=> Glutaryl-[acp] methyl ester + NADP+ (R10118, EC 1.3.1.10). Catalysed by enoyl-[acyl-carrier protein] reductase I: fabI (HHL28_09495).
Step 6: Glutaryl-[acp] methyl ester => 3-Ketopimeloyl-[acp] methyl ester. Glutaryl-[acp] methyl ester + Malonyl-[acyl-carrier protein] <=> 3-Ketopimeloyl-[acp] methyl ester + CO2 + Acyl-carrier protein (R10119, EC 2.3.1.179). Catalysed by 3-oxoacyl-[acyl-carrier-protein] synthase II: fabF.
Step 7: 3-Ketopimeloyl-[acp] methyl ester => 3-Hydroxypimeloyl-[acp] methyl ester. 3-Ketopimeloyl-[acp] methyl ester + NADPH + H+ <=> 3-Hydroxypimeloyl-[acp] methyl ester + NADP+ (R10120, EC 1.1.1.100). Catalysed by 3-oxoacyl-[acyl-carrier protein] reductase: fabG.
Step 8: 3-Hydroxypimeloyl-[acp] methyl ester => Enoylpimeloyl-[acp] methyl ester. 3-Hydroxypimeloyl-[acp] methyl ester <=> Enoylpimeloyl-[acp] methyl ester + H2O (R10121, EC 4.2.1.59). Catalysed by 3-hydroxyacyl-[acyl-carrier-protein] dehydratase: fabZ.
Step 9: Enoylpimeloyl-[acp] methyl ester => Pimeloyl-[acyl-carrier protein] methyl ester. Enoylpimeloyl-[acp] methyl ester + NADPH + H+ <=> Pimeloyl-[acyl-carrier protein] methyl ester + NADP+ (R10122, EC 1.3.1.10). Catalysed by enoyl-[acyl-carrier protein] reductase I: fabI.
Step 10: Pimeloyl-[acyl-carrier protein] methyl ester => Pimeloyl-[acyl-carrier protein]. Reaction R09725.

## Further reactions
  Dethiobiotin => Biotin. Dethiobiotin + Sulfur donor + 2 S-Adenosyl-L-methionine + 2 e- + 2 H+ <=> Biotin + 2 L-Methionine + 2 5'-Deoxyadenosine (R01078, EC 2.8.1.6). Catalysed by biotin synthase: bioB (HHL28_03510).
